Malonyl-CoA biosynthesis in Callorhinchus milii

Class: Lipid metabolism. Proteins placed by automatic annotation (unreviewed entries).

Other members. Genes: acacb (A0A4W3IZZ0)
